Ubiquinone and other terpenoid-quinone biosynthesis - Bifidobacterium breve ACS-071-V-Sch8b
KEGG pathway bbv00130
Organism: Bifidobacterium breve ACS-071-V-Sch8b (Prokaryotes > Bacteria > Actinomycetota > Bifidobacterium)
Projected from a reference pathway through KEGG orthologs, so not all of it need apply to this organism.
Class: Metabolism > Metabolism of cofactors and vitamins

Reactions
Isochorismate => 2-Succinyl-5-enolpyruvyl-6-hydroxy-3-cyclohexene-1-carboxylate. Isochorismate + 2-Oxoglutarate <=> 2-Succinyl-5-enolpyruvyl-6-hydroxy-3-cyclohexene-1-carboxylate + CO2 (R08165, EC 2.2.1.9). Catalysed by 2-succinyl-5-enolpyruvyl-6-hydroxy-3-cyclohexene-1-carboxylate synthase: HMPREF9228_0459.
1,4-Dihydroxy-2-naphthoate + all-trans-Polyprenyl diphosphate => Demethylmenaquinol. all-trans-Polyprenyl diphosphate + 1,4-Dihydroxy-2-naphthoate <=> Demethylmenaquinol + Diphosphate + CO2 (R10757, EC 2.5.1.74). Catalysed by 1,4-dihydroxy-2-naphthoate polyprenyltransferase: menA (HMPREF9228_1625).
